A KEGG organism pathway
Organism: Pseudodesulfovibrio methanolicus (Prokaryotes > Bacteria > Thermodesulfobacteriota > Pseudodesulfovibrio)
Projected from a reference pathway through KEGG orthologs, so not all of it need apply to this organism.
Only part of this genome's gene assignments is listed here.

Genes:
- secA (V8V93_00135): preprotein translocase subunit SecA [K03070; EC 7.4.2.8]
- secE (V8V93_08990): preprotein translocase subunit SecE [K03073]
- secF (V8V93_12255): preprotein translocase subunit SecF [K03074]
- secG (V8V93_12080): preprotein translocase subunit SecG [K03075]
- secY (V8V93_09150): preprotein translocase subunit SecY [K03076]
- ffh (V8V93_00260): signal recognition particle subunit SRP54 [K03106; EC 3.6.5.4]
- ftsY (V8V93_10470): fused signal recognition particle receptor [K03110]
- V8V93_10865: twin-arginine translocase TatA/TatE family subunit [K03116]
- tatB (V8V93_08585): sec-independent protein translocase protein TatB [K03117]
- tatC (V8V93_08590): sec-independent protein translocase protein TatC [K03118]
- yajC (V8V93_12265): preprotein translocase subunit YajC [K03210]
- yidC (V8V93_08165): YidC/Oxa1 family membrane protein insertase [K03217]

Name of this pathway: Bacterial secretion system - Pseudodesulfovibrio methanolicus
KEGG pathway pmen03070
Class: Environmental Information Processing > Membrane transport

Gram-negative bacteria secrete a wide range of proteins whose functions include biogenesis of organelles, such as pilli and flagella, nutrient acquisition, virulence, and efflux of drugs and other toxins. Six distinct secretion systems have been shown to mediate protein export through the inner and outer membranes of Gram-negative bacteria. These pathways are highly conserved throughout the Gram-negative bacterial species. In Gram-positive bacteria, secreted proteins are commonly translocated across the single membrane by the Sec pathway or the two-arginine (Tat) pathway.
